# Coenzyme metabolism > molybdenum cofactor biosynthesis > modification

Organism: Schrenkiella parvula
Source: MapMan bin assignment (PLAZA 5.0)

Coenzyme metabolism > molybdenum cofactor biosynthesis > modification > molybdopterin sulfurase (ABA3) (1):
- Sp1g14710

Identifier: 7.1.4
Parent bin: Coenzyme metabolism > molybdenum cofactor biosynthesis
Child terms with annotated genes: Coenzyme metabolism > molybdenum cofactor biosynthesis > modification > molybdopterin sulfurase (ABA3) (1)
